Pathway: Folate biosynthesis - Archaeoglobus fulgidus DSM 8774
KEGG pathway afg00790
Organism: Archaeoglobus fulgidus DSM 8774 (Prokaryotes > Archaea > Methanobacteriota > Archaeoglobus)
Derived from the reference map by orthology, which does not show that the pathway is active here.
Class: Metabolism > Metabolism of cofactors and vitamins

## Molybdenum cofactor biosynthesis, GTP => molybdenum cofactor (module M00880, complete in this genome)
(1) GTP => (8S)-3',8-Cyclo-7,8-dihydroguanosine 5'-triphosphate. GTP + S-Adenosyl-L-methionine + Reduced acceptor <=> (8S)-3',8-Cyclo-7,8-dihydroguanosine 5'-triphosphate + 5'-Deoxyadenosine + L-Methionine + Acceptor (R09394, EC 4.1.99.22). Catalysed by GTP 3',8-cyclase: AFULGI_00022700.
(2) (8S)-3',8-Cyclo-7,8-dihydroguanosine 5'-triphosphate => Precursor Z. (8S)-3',8-Cyclo-7,8-dihydroguanosine 5'-triphosphate + H2O <=> Precursor Z + Diphosphate (R11372, EC 4.6.1.17). Catalysed by cyclic pyranopterin monophosphate synthase: AFULGI_00024200.
(3) Precursor Z => Molybdopterin. Precursor Z + 2 Thiocarboxy-[sulfur-carrier protein] <=> Molybdopterin + 2 Sulfur-carrier protein (R09395, EC 2.8.1.12). Catalysed by molybdopterin synthase catalytic subunit: AFULGI_00024500.
(4) Molybdopterin => Adenylated molybdopterin. ATP + Molybdopterin <=> Diphosphate + Adenylated molybdopterin (R09726, EC 2.7.7.75). Catalysed by molybdopterin adenylyltransferase: AFULGI_00002570.
(5) Adenylated molybdopterin => Molybdoenzyme molybdenum cofactor. Adenylated molybdopterin + Molybdate <=> Molybdoenzyme molybdenum cofactor + AMP + H2O (R09735, EC 2.10.1.1). Catalysed by molybdopterin molybdotransferase: AFULGI_00010190, AFULGI_00010200.

## Further reactions
  7,8-Dihydroneopterin => 6-(Hydroxymethyl)-7,8-dihydropterin. 7,8-Dihydroneopterin <=> Glycolaldehyde + 6-(Hydroxymethyl)-7,8-dihydropterin (R03504, EC 4.1.2.25). Catalysed by dihydroneopterin aldolase: AFULGI_00023110.
  6-(Hydroxymethyl)-7,8-dihydropterin => 6-Hydroxymethyl-7,8-dihydropterin diphosphate. ATP + 6-(Hydroxymethyl)-7,8-dihydropterin <=> AMP + 6-Hydroxymethyl-7,8-dihydropterin diphosphate (R03503, EC 2.7.6.3). Catalysed by 2-amino-4-hydroxy-6-hydroxymethyldihydropteridine diphosphokinase: AFULGI_00009650.
  GTP => 2,5-Diamino-6-(5-phospho-D-ribosylamino)pyrimidin-4(3H)-one. GTP + 4 H2O <=> Formate + 2,5-Diamino-6-(5-phospho-D-ribosylamino)pyrimidin-4(3H)-one + 2 Orthophosphate (R00425, EC 3.5.4.25). Catalysed by 3,4-dihydroxy 2-butanone 4-phosphate synthase / GTP cyclohydrolase II: AFULGI_00004920.
  7,8-Dihydroneopterin 3'-triphosphate => 6-Carboxy-5,6,7,8-tetrahydropterin. 7,8-Dihydroneopterin 3'-triphosphate + H2O <=> 6-Carboxy-5,6,7,8-tetrahydropterin + Acetaldehyde + Triphosphate (R09959, EC 4.1.2.50). Catalysed by 6-pyruvoyltetrahydropterin/6-carboxytetrahydropterin synthase: AFULGI_00004440.
  6-Carboxy-5,6,7,8-tetrahydropterin => 7-Carboxy-7-carbaguanine. 6-Carboxy-5,6,7,8-tetrahydropterin <=> 7-Carboxy-7-carbaguanine + Ammonia (R10002, EC 4.3.99.3). Catalysed by 7-carboxy-7-deazaguanine synthase: AFULGI_00004450.
  7-Carboxy-7-carbaguanine => 7-Cyano-7-carbaguanine. 2 ATP + Ammonia + 7-Carboxy-7-carbaguanine <=> 2 AMP + 2 Diphosphate + 7-Cyano-7-carbaguanine (R09978, EC 6.3.4.20). Catalysed by 7-cyano-7-deazaguanine synthase: AFULGI_00004460.
  7,8-Dihydroneopterin 3'-triphosphate => 6-Pyruvoyltetrahydropterin. 7,8-Dihydroneopterin 3'-triphosphate <=> 6-Pyruvoyltetrahydropterin + Triphosphate (R04286, EC 4.2.3.12). Catalysed by 6-pyruvoyltetrahydropterin/6-carboxytetrahydropterin synthase: AFULGI_00004440.
  GTP => 7,8-Dihydroneopterin 2',3'-cyclic phosphate. GTP + H2O <=> 7,8-Dihydroneopterin 2',3'-cyclic phosphate + Formate + Diphosphate (R10348, EC 3.5.4.39). Catalysed by GTP cyclohydrolase IV: AFULGI_00012790.
  4-(beta-D-Ribofuranosyl)aniline 5'-phosphate + 6-Hydroxymethyl-7,8-dihydropterin diphosphate => N-[(7,8-Dihydropterin-6-yl)methyl]-4-(beta-D-ribofuranosyl)aniline 5'-phosphate. 6-Hydroxymethyl-7,8-dihydropterin diphosphate + 4-(beta-D-Ribofuranosyl)aniline 5'-phosphate <=> N-[(7,8-Dihydropterin-6-yl)methyl]-4-(beta-D-ribofuranosyl)aniline 5'-phosphate + Diphosphate (R10339, EC 2.5.1.105). Catalysed by 7,8-dihydropterin-6-yl-methyl-4-(beta-D-ribofuranosyl)aminobenzene 5'-phosphate synthase: AFULGI_00007990.
  Molybdoenzyme molybdenum cofactor => Guanylyl molybdenum cofactor. Molybdoenzyme molybdenum cofactor + GTP <=> Guanylyl molybdenum cofactor + Diphosphate (R11581, EC 2.7.7.77). Catalysed by molybdenum cofactor guanylyltransferase: AFULGI_00022690.
  5-Phospho-alpha-D-ribose 1-diphosphate + 4-Hydroxybenzoate => 4-(beta-D-Ribofuranosyl)phenol 5'-phosphate. 5-Phospho-alpha-D-ribose 1-diphosphate + 4-Hydroxybenzoate <=> 4-(beta-D-Ribofuranosyl)phenol 5'-phosphate + CO2 + Diphosphate (R11102, EC 2.4.2.54). Catalysed by beta-ribofuranosylaminobenzene 5'-phosphate synthase: AFULGI_00023580.

## Compounds on the reference map, across all species
GTP; Tetrahydrofolate; 5-Phospho-alpha-D-ribose 1-diphosphate; 4-Hydroxybenzoate; Chorismate; Glycolaldehyde; Dihydrobiopterin; Tetrahydrobiopterin; Dihydrofolate; Folate; 4-Aminobenzoate; Sepiapterin; Dihydropteroate; 5,6,7,8-Tetrahydromethanopterin; 6-(Hydroxymethyl)-7,8-dihydropterin; 2,5-Diamino-6-(5-phospho-D-ribosylamino)pyrimidin-4(3H)-one; Pyrimidodiazepine; 7,8-Dihydrobiopterin; THF-polyglutamate; 6-Pyruvoyltetrahydropterin; 6-Lactoyl-5,6,7,8-tetrahydropterin; 6-Hydroxymethyl-7,8-dihydropterin diphosphate; 7,8-Dihydroneopterin; 7,8-Dihydroneopterin 3'-triphosphate; Formamidopyrimidine nucleoside triphosphate; 2,5-Diaminopyrimidine nucleoside triphosphate; Molybdopterin; Dihydroneopterin phosphate; Neopterin; 7,8-Dihydromethanopterin; 2,5-Diamino-6-(5'-triphosphoryl-3',4'-trihydroxy-2'-oxopentyl)-amino-4-oxopyrimidine; Biopterin; THF-L-glutamate; 4-Amino-4-deoxychorismate; 4a-Hydroxytetrahydrobiopterin; 7-Cyano-7-carbaguanine; 7-Aminomethyl-7-carbaguanine; Molybdoenzyme molybdenum cofactor; Precursor Z; Tetrahydrosarcinapterin; Adenylated molybdopterin; Guanylyl molybdenum cofactor; 6-Carboxy-5,6,7,8-tetrahydropterin; 7-Carboxy-7-carbaguanine; L-threo-Tetrahydrobiopterin; 4-(beta-D-Ribofuranosyl)aniline 5'-phosphate; N-[(7,8-Dihydropterin-6-yl)methyl]-4-(beta-D-ribofuranosyl)aniline 5'-phosphate; 7,8-Dihydroneopterin 2'-phosphate; 7,8-Dihydroneopterin 2',3'-cyclic phosphate; 5,6,7,8-Tetrahydromonapterin; 7,8-Dihydromonapterin; 7,8-Dihydroxanthopterin; 7,8-Dihydromonapterin 3'-triphosphate; 4-(beta-D-Ribofuranosyl)phenol 5'-phosphate; (8S)-3',8-Cyclo-7,8-dihydroguanosine 5'-triphosphate; Cytidylyl molybdenum cofactor; Thio-molybdenum cofactor; 6-(1'-Hydroxy-2'-oxopropyl)-tetrahydropterin

## Modules complete in this genome
  Molybdenum cofactor biosynthesis, GTP => molybdenum cofactor (M00880)

## Related pathways
  Purine metabolism; Benzoate degradation; Phenylalanine, tyrosine and tryptophan biosynthesis; One carbon pool by folate; Methane metabolism
